# Protein biosynthesis > aminoacyl-tRNA synthetase activities > arginine-tRNA ligase

Organism: Punica granatum
Source: MapMan bin assignment (PLAZA 5.0)

Genes assigned to this bin (1):
- PGR102G0228

Identifier: 17.2.2
Parent bin: Protein biosynthesis > aminoacyl-tRNA synthetase activities
